Poly(ribitol phosphate) teichoic acid biosynthesis in Staphylococcus simiae CCM 7213 = CCUG 51256

Class: Cell wall biogenesis. Proteins placed by automatic annotation (unreviewed entries).

Member: D-ribitol-5-phosphate cytidylyltransferase (EC 2.7.7.40). Genes: ispD (SS7213T_08697, G5JJT0)
  D-ribitol 5-phosphate + CTP + H(+) = CDP-L-ribitol + diphosphate [RHEA:12456]
Member: N-acetylglucosaminyldiphosphoundecaprenol N-acetyl-beta-D-mannosaminyltransferase (EC 2.4.1.187). Genes: SS7213T_12932 (G5JM63)
  UDP-N-acetyl-alpha-D-mannosamine + N-acetyl-alpha-D-glucosaminyl-di-trans,octa-cis-undecaprenyl diphosphate = N-acetyl-beta-D-mannosaminyl-(1->4)-N-acetyl-alpha-D-glucosaminyl di-trans,octa-cis-undecaprenyl diphosphate + UDP + H(+) [RHEA:16053]
Member: ribitol-5-phosphate 2-dehydrogenase (NADP(+)) (EC 1.1.1.405). Genes: tarJ (SS7213T_08692, G5JJS9)
  D-ribitol 5-phosphate + NADP(+) = D-ribulose 5-phosphate + NADPH + H(+) [RHEA:19921]
